# Cellular respiration > oxidative phosphorylation > cytochrome c oxidase complex > core components > component COX5b

Organism: Lonicera japonica
Source: MapMan bin assignment (PLAZA 5.0)

Genes assigned to this bin (2):
- Lj7A718T63
- Lj5A68T63

Identifier: 2.4.5.1.4
Parent bin: Cellular respiration > oxidative phosphorylation > cytochrome c oxidase complex > core components
